One subsystem of phaeogem Pelvetia canaliculata, a genome-scale metabolic model of Pelvetia canaliculata: 4 reactions and 32 genes.

1. GDPREDUCT-RXN
   GDP + a reduced thioredoxin -> dGDP + an oxidized thioredoxin + H2O  (cytosol)
   Genes: (P_canaliculata_contig11839_2361_1) or (P_canaliculata_contig6325_19695_1) or (P_canaliculata_contig41764_16157_1) or (P_canaliculata_contig32059_14023_1) or (P_canaliculata_contig11368_1745_1) or (P_canaliculata_contig8069_21812_1) or (P_canaliculata_contig17107_8658_1) or (P_canaliculata_contig5629_18630_1 and P_canaliculata_contig41764_16157_1) or (P_canaliculata_contig11839_2360_1 and P_canaliculata_contig11839_2361_1) or (P_canaliculata_contig11839_2360_1) or (P_canaliculata_contig6325_19695_1 and P_canaliculata_contig8069_21812_1) or (P_canaliculata_contig2416_11596_1) or (P_canaliculata_contig15191_6541_1) or (P_canaliculata_contig77565_21426_1)

2. nucleoside diphosphate kinase
   ATP + dGDP -> ADP + dGTP  (cytosol)
   Genes: (P_canaliculata_contig171_8646_1) or (P_canaliculata_contig18773_9449_1) or (P_canaliculata_contig25166_12001_1) or (P_canaliculata_contig8069_21812_1) or (P_canaliculata_contig6325_19695_1) or (P_canaliculata_contig5680_18707_1) or (P_canaliculata_contig16446_7892_1) or (P_canaliculata_contig13500_4501_1) or (P_canaliculata_contig640_19780_1 and P_canaliculata_contig2237_10966_1) or (P_canaliculata_contig4231_16282_1) or (P_canaliculata_contig5106_17872_1) or (P_canaliculata_contig1193_2480_1) or (P_canaliculata_contig41764_16157_1) or (P_canaliculata_contig4310_16444_1) or (P_canaliculata_contig2550_12112_1) or (P_canaliculata_contig30645_13675_1) or (P_canaliculata_contig179_9060_1 and P_canaliculata_contig5106_17872_1) or (P_canaliculata_contig6325_19695_1 and P_canaliculata_contig8069_21812_1) or (P_canaliculata_contig5629_18630_1 and P_canaliculata_contig41764_16157_1) or (P_canaliculata_contig4427_16661_1) or (P_canaliculata_contig17725_8977_1) or (P_canaliculata_contig72520_20815_1) or (P_canaliculata_contig3418_14555_1)

3. RXN0-746
   formate + GTP + H+ -> dGTP + CO2 + H2O  (cytosol)
   Genes: P_canaliculata_contig165650_8012_1

4. RXN0-748
   GDP + a reduced NrdH glutaredoxin-like protein -> dGDP + an oxidized NrdH glutaredoxin-like protein + H2O  (cytosol)
   Genes: (P_canaliculata_contig11368_1745_1) or (P_canaliculata_contig6325_19695_1 and P_canaliculata_contig8069_21812_1) or (P_canaliculata_contig6325_19695_1) or (P_canaliculata_contig32059_14023_1) or (P_canaliculata_contig11839_2360_1 and P_canaliculata_contig11839_2361_1) or (P_canaliculata_contig2416_11596_1) or (P_canaliculata_contig17107_8658_1) or (P_canaliculata_contig11839_2361_1) or (P_canaliculata_contig15191_6541_1) or (P_canaliculata_contig41764_16157_1) or (P_canaliculata_contig77565_21426_1) or (P_canaliculata_contig5629_18630_1)

Genes: P_canaliculata_contig171_8646_1, P_canaliculata_contig18773_9449_1, P_canaliculata_contig25166_12001_1, P_canaliculata_contig8069_21812_1, P_canaliculata_contig6325_19695_1, P_canaliculata_contig5680_18707_1, P_canaliculata_contig16446_7892_1, P_canaliculata_contig13500_4501_1, P_canaliculata_contig640_19780_1, P_canaliculata_contig2237_10966_1, P_canaliculata_contig4231_16282_1, P_canaliculata_contig5106_17872_1, P_canaliculata_contig1193_2480_1, P_canaliculata_contig41764_16157_1, P_canaliculata_contig4310_16444_1, P_canaliculata_contig2550_12112_1, P_canaliculata_contig30645_13675_1, P_canaliculata_contig179_9060_1, P_canaliculata_contig5629_18630_1, P_canaliculata_contig4427_16661_1, P_canaliculata_contig17725_8977_1, P_canaliculata_contig72520_20815_1, P_canaliculata_contig3418_14555_1, P_canaliculata_contig11839_2361_1, P_canaliculata_contig32059_14023_1, P_canaliculata_contig11368_1745_1, P_canaliculata_contig17107_8658_1, P_canaliculata_contig11839_2360_1, P_canaliculata_contig2416_11596_1, P_canaliculata_contig15191_6541_1, P_canaliculata_contig77565_21426_1, P_canaliculata_contig165650_8012_1

Subsystem: guanosine deoxyribonucleotides de novo biosynthesis II